Pathway: Bacterial secretion system - Methanothrix harundinacea
KEGG pathway mhi03070
Organism: Methanothrix harundinacea (Prokaryotes > Archaea > Methanobacteriota > Methanothrix)
Genes are placed on KEGG's reference pathway by orthology. The organism may not use every step.
Class: Environmental Information Processing > Membrane transport

[Genes]
* Mhar_1867: SecD/SecF/SecDF export membrane protein [K03072]
* Mhar_1868: SecD/SecF/SecDF export membrane protein [K03074]
* Mhar_0453: Preprotein translocase, SecY subunit [K03076]
* Mhar_1740: Signal recognition particle-docking protein FtsY [K03110]
* Mhar_2349: Signal sequence recognition 54 kDa protein [K03106; EC 3.6.5.4]
